Pyridoxine 5'-phosphate biosynthesis in Laribacter hongkongensis HLHK9

Class: Cofactor biosynthesis. Proteins placed by automatic annotation (unreviewed entries).

Sub-pathway: pyridoxine 5'-phosphate from D-erythrose 4-phosphate
Step 4 of 5: 4-hydroxythreonine-4-phosphate dehydrogenase (EC 1.1.1.262). Genes: pdxA (LHK_03036, C1D5J7)
  4-(phosphooxy)-L-threonine + NAD(+) = 3-amino-2-oxopropyl phosphate + CO2 + NADH [RHEA:32275]
